MapMan bin: Cell division > DNA replication > elongation > DNA polymerase epsilon complex > catalytic component POL2/POLE1
Species: Beta vulgaris subsp. vulgaris
Database: MapMan bin assignment (MapMan store resource 534)
Identifier: 13.1.3.3.1
Parent bin: Cell division > DNA replication > elongation > DNA polymerase epsilon complex

Genes assigned to this bin (1):
- bv7_176430_keje
